One subsystem of EMBL GEMs Kytococcus aerolatus DSM 22179, a genome-scale metabolic model of Kytococcus aerolatus DSM 22179: 4 reactions and 2 genes.
The model file names no subsystems; reactions are grouped by the subsystem or pathway that their identifiers have in BiGG, VMH, KEGG or MetaCyc, so a group may be only a fragment of its pathway.

reaction | equation | compartment | EC | gene rule | PMID
Palmitoyl CoA desaturase  n C160CoA   n C161CoA | H+ + Nicotinamide adenine dinucleotide phosphate - reduced + O2 + Palmitoyl-CoA (n-C16:0CoA) → 2 H2O + Hexadecenoyl-CoA (n-C16:1CoA) + Nicotinamide adenine dinucleotide phosphate | cytosol | 1.14.19.1 | WP_088818328.1 | -
Fatty acid synthase  n C140 | Dodecanoate (n-C12:0) + 3 H+ + Malonyl-CoA + 2 Nicotinamide adenine dinucleotide phosphate - reduced → CO2 + Coenzyme A + H2O + 2 Nicotinamide adenine dinucleotide phosphate + Tetradecanoate (n-C14:0) | cytosol | 2.3.1.85 | WP_088818781.1 | -
PLIPA1E160 | H2O + Phosphatidylethanolamine (dihexadecanoyl, n-C16:0) → 2-Acyl-sn-glycero-3-phosphoethanolamine (n-C16:0) + H+ + Hexadecanoate (n-C16:0) | cytosol | 3.1.1.32 | - | -
PLIPA1E180 | H2O + Phosphatidylethanolamine (dioctadecanoyl, n-C18:0) → 2-Acyl-sn-glycero-3-phosphoethanolamine (n-C18:0) + H+ + Octadecanoate (n-C18:0) | cytosol | 3.1.1.32 | - | -

Subsystem: Fatty Acid Metabolism